512402.5 (emmamglass/ProbioticsAndWomensHealth): Glucosinolate biosynthesis
Organism: Mycobacterium heraklionense
6 reactions and 1 gene.
The model file names no subsystems; reactions are grouped by the subsystem or pathway that their identifiers have in BiGG, VMH, KEGG or MetaCyc, so a group may be only a fragment of its pathway.
Gene identifiers with a prefix, such as mhib:MHIB_21230, appear to be sequence matches in KEGG and can belong to other species.

1. 2-(2'-methylthio)ethylmalate hydroxymutase, EC 5.4.4.-
   2-(2'-Methylthio)ethylmalate <-> 3-(2'-Methylthio)ethylmalate  (cytosol)
   Genes: mhib:MHIB_21230

2. 2-(3'-methylthio)heptylmalate hydroxymutase, EC 5.4.4.-
   2-(7'-Methylthio)heptylmalate <-> 3-(7'-Methylthio)heptylmalate  (cytosol)
   Genes: mhib:MHIB_21230

3. 2-(3'-methylthio)butylmalate hydroxymutase, EC 5.4.4.-
   2-(4'-Methylthio)butylmalate <-> 3-(4'-Methylthio)butylmalate  (cytosol)
   Genes: mhib:MHIB_21230

4. 2-(3'-methylthio)pentylmalate hydroxymutase, EC 5.4.4.-
   2-(5'-Methylthio)pentylmalate <-> 3-(5'-Methylthio)pentylmalate  (cytosol)
   Genes: mhib:MHIB_21230

5. 2-(3'-methylthio)hexylmalate hydroxymutase, EC 5.4.4.-
   2-(6'-Methylthio)hexylmalate <-> 3-(6'-Methylthio)hexylmalate  (cytosol)
   Genes: mhib:MHIB_21230

6. 2-(3'-methylthio)propylmalate hydroxymutase, EC 5.4.4.-
   2-(3'-Methylthio)propylmalate <-> 3-(3'-Methylthio)propylmalate  (cytosol)
   Genes: mhib:MHIB_21230